Pathway: Bacterial chemotaxis - Bacillus kandeliae
KEGG pathway bkn02030
Organism: Bacillus kandeliae (Prokaryotes > Bacteria > Bacilli > Bacillus)
Genes are placed on KEGG's reference pathway by orthology. The organism may not use every step.
Only part of this genome's gene assignments is listed here.
Class: Cellular Processes > Cell motility

Interactions and regulation (reference wiring, genes placed by orthology)
  The complex of fliY + fliM + fliG acts indirectly on the complex of motA/motP + motB/motS.

Genes
  fliG (WDJ61_06805): flagellar motor switch protein FliG [K02410]
  fliM (WDJ61_06860): flagellar motor switch protein FliM [K02416]
  fliY (WDJ61_06865): flagellar motor switch protein FliN [K02417]
  motA (WDJ61_03985): chemotaxis protein MotA [K02556]
  motP (WDJ61_13855): chemotaxis protein MotA [K02556]
  motB (WDJ61_03990): chemotaxis protein MotB [K02557]
  motS (WDJ61_13850): chemotaxis protein MotB [K02557]
  WDJ61_03505: methyl-accepting chemotaxis protein [K03406]
  WDJ61_09915: methyl-accepting chemotaxis protein [K03406]
  WDJ61_16200: methyl-accepting chemotaxis protein [K03406]
  WDJ61_16240: methyl-accepting chemotaxis protein [K03406]
